Organism: Hordeum vulgare
Source: MapMan bin assignment (PLAZA 5.0)

Multifunctional centrin (2):
Horvu_MOREX_7H01G675600, Horvu_MOREX_2H01G204700

Protein (1):
Horvu_MOREX_7H01G255700

UV-damaged protein (UV-DDB) heterodimer (3):
Horvu_MOREX_1H01G613600, Horvu_MOREX_3H01G059800, Horvu_MOREX_3H01G304000

MapMan bin: DNA damage response > nucleotide excision repair (NER) > global genome nucleotide excision repair (GG-NER)
Identifier: 14.6.1
Parent bin: DNA damage response > nucleotide excision repair (NER)
Child terms with annotated genes: DNA damage response > nucleotide excision repair (NER) > global genome nucleotide excision repair (GG-NER) > multifunctional centrin (CEN1/2) (2); DNA damage response > nucleotide excision repair (NER) > global genome nucleotide excision repair (GG-NER) > DNA repair protein (XPC) (1); DNA damage response > nucleotide excision repair (NER) > global genome nucleotide excision repair (GG-NER) > UV-damaged DNA-binding protein (UV-DDB) heterodimer (3)
